Thermococcus chitonophagus GC74

Carbohydrate-active enzymes of this genome, by CAZy family (locus or protein name [GenBank protein]).
Taxonomy ID: 54262
Lineage: cellular organisms; Archaea; Methanobacteriati; Methanobacteriota; Thermococci; Thermococcales; Thermococcaceae; Thermococcus
Glycoside Hydrolases (GH) in 15 proteins; GlycosylTransferases (GT) in 25 proteins; Carbohydrate Esterases (CE) in 2 proteins; Carbohydrate-Binding Modules (CBM) in 2 proteins

GH1
  A3L04_02920 [ASJ16103.1]
  A3L04_00020 (fragment) [ASJ17527.1]
GH5
  A3L04_02950 [ASJ17552.1]
GH12+CBM2+CBM2+GH18
  A3L04_07960 [ASJ17009.1]
GH18
  A3L04_07955 [ASJ17008.1]
GH35
  A3L04_10820 [ASJ17524.1]
GH38
  A3L04_06775 [ASJ16800.1]
GH57
  A3L04_02475 [ASJ16022.1]
  A3L04_07770 [ASJ16979.1]
  A3L04_08875 [ASJ17614.1]
GH122
  A3L04_01765 [ASJ15888.1]
GH130
  A3L04_08365 [ASJ17080.1]
GH176
  A3L04_07450 [ASJ16916.1]
GT2
  A3L04_10285 [ASJ17431.1]
  A3L04_00710 [ASJ15699.1]
  A3L04_02700 [ASJ16065.1]
  A3L04_02490 [ASJ16025.1]
  A3L04_02665 [ASJ16058.1]
  A3L04_02650 [ASJ16055.1]
  A3L04_04555 [ASJ16396.1]
  A3L04_04615 [ASJ16407.1]
GT4
  A3L04_02590 [ASJ16043.1]
  A3L04_02620 [ASJ16049.1]
  A3L04_09265 [ASJ17242.1]
  A3L04_02615 [ASJ16048.1]
  A3L04_02655 [ASJ16056.1]
  A3L04_02670 [ASJ16059.1]
  A3L04_10385 [ASJ17447.1]
  A3L04_02695 [ASJ16064.1]
  A3L04_02595 [ASJ16044.1]
GT5
  A3L04_00890 [ASJ15730.1]
GT35
  A3L04_05035 [ASJ16482.1]
GT55
  A3L04_08695 [ASJ17140.1]
GT66
  A3L04_02705 [ASJ16066.1]
  A3L04_01895 [ASJ15912.1]
GT81
  A3L04_00130 [ASJ15592.1]
GT94
  A3L04_02610 [ASJ16047.1]
GTnc
  A3L04_04295 [ASJ16348.1]
CE9
  A3L04_05215 [ASJ16515.1]
CE14
  A3L04_02905 [ASJ16100.1]
CBM2+CBM2+GHnc
  A3L04_09445 [ASJ17275.1]